Malonyl-CoA biosynthesis in Neurospora tetrasperma FGSC 2508

Class: Lipid metabolism. Proteins placed by automatic annotation (unreviewed entries).

Sub-pathway: malonyl-CoA from acetyl-CoA
Step 1 of 1: biotin carboxylase (EC 6.3.4.14); acetyl-CoA carboxylase (EC 6.4.1.2). Genes: NEUTE1DRAFT_82868 (F8MLL9)
  N(6)-biotinyl-L-lysyl-[protein] + hydrogencarbonate + ATP = N(6)-carboxybiotinyl-L-lysyl-[protein] + ADP + phosphate + H(+) [RHEA:13501]
  hydrogencarbonate + acetyl-CoA + ATP = malonyl-CoA + ADP + phosphate + H(+) [RHEA:11308]
